Starch and sucrose metabolism in Arthrobacter globiformis NBRC 12137
Subsystem of EMBL GEMs Arthrobacter globiformis NBRC 12137, a genome-scale metabolic model of Arthrobacter globiformis NBRC 12137. It holds 5 reactions and 5 genes.
The model file names no subsystems; reactions are grouped by the subsystem or pathway that their identifiers have in BiGG, VMH, KEGG or MetaCyc, so a group may be only a fragment of its pathway.

1. Beta-glucosidase, EC 3.2.1.74
   H2O + Cellobiose -> 2 D-Glucose  (cytosol)
   Genes: ARGLB_RS00815 [WP_003797799_1]

2. Beta-fructofuranosidase
   H2O + Alpha,alpha'-Trehalose 6-phosphate -> D-Fructose + D-Glucose 6-phosphate  (cytosol)
   Genes: ARGLB_RS18230 [WP_003805315_1]

3. Maltose 6  phosphate glucosidase, EC 3.2.1.122
   H2O + Maltose 6'-phosphate -> D-Glucose 6-phosphate + D-Glucose  (cytosol)
   Genes: ARGLB_RS18230 [WP_003805315_1]

4. Alpha glucosidase, EC 3.2.1.20
   H2O + Maltose -> 2 D-Glucose  (cytosol)
   Genes: ARGLB_RS05905 [WP_003800045_1] or ARGLB_RS14735 [WP_003803923_1]

5. Maltose phosphorylase, EC 2.4.1.8
   Maltose + Phosphate -> D-Glucose + Beta D Glucose 1 phosphate  (cytosol)
   Genes: ARGLB_RS04220 [WP_003799262_1]